Pathway: Pantothenate and CoA biosynthesis - Methylobacillus flagellatus
KEGG pathway mfa00770
Organism: Methylobacillus flagellatus (Prokaryotes > Bacteria > Betaproteobacteria > Methylobacillus)
Derived from the reference map by orthology, which does not show that the pathway is active here.
Class: Metabolism > Metabolism of cofactors and vitamins

## Coenzyme A biosynthesis, pantothenate => CoA (module M00120, complete in this genome)
Step 1: Pantothenate => D-4'-Phosphopantothenate. ATP + Pantothenate <=> ADP + D-4'-Phosphopantothenate (R03018, EC 2.7.1.33). Catalysed by type III pantothenate kinase: Mfla_2080.
Step 2: D-4'-Phosphopantothenate => (R)-4'-Phosphopantothenoyl-L-cysteine. CTP + D-4'-Phosphopantothenate + L-Cysteine <=> CMP + Diphosphate + (R)-4'-Phosphopantothenoyl-L-cysteine (R04231, EC 6.3.2.5). Catalysed by phosphopantothenoylcysteine decarboxylase / phosphopantothenate---cysteine ligase: Mfla_0314.
Step 3: (R)-4'-Phosphopantothenoyl-L-cysteine => Pantetheine 4'-phosphate. (R)-4'-Phosphopantothenoyl-L-cysteine <=> Pantetheine 4'-phosphate + CO2 (R03269, EC 4.1.1.36). Catalysed by phosphopantothenoylcysteine decarboxylase / phosphopantothenate---cysteine ligase: Mfla_0314.
Step 4: Pantetheine 4'-phosphate <=> Dephospho-CoA. ATP + Pantetheine 4'-phosphate <=> Diphosphate + Dephospho-CoA (R03035, EC 2.7.7.3). Catalysed by pantetheine-phosphate adenylyltransferase: Mfla_0737.
Step 5: Dephospho-CoA => CoA. ATP + Dephospho-CoA <=> ADP + CoA (R00130, EC 2.7.1.24). Catalysed by dephospho-CoA kinase: Mfla_2226.

## Pantothenate biosynthesis, valine/L-aspartate => pantothenate (module M00119, partly present)
Step 1: L-Valine <=> 3-Methyl-2-oxobutanoic acid. L-Valine + 2-Oxoglutarate <=> 3-Methyl-2-oxobutanoic acid + L-Glutamate (R01214, EC 2.6.1.42). Catalysed by branched-chain amino acid aminotransferase: Mfla_0626.
Step 2: 3-Methyl-2-oxobutanoic acid => 2-Dehydropantoate. 5,10-Methylenetetrahydrofolate + 3-Methyl-2-oxobutanoic acid + H2O <=> Tetrahydrofolate + 2-Dehydropantoate (R01226, EC 2.1.2.11). Catalysed by 3-methyl-2-oxobutanoate hydroxymethyltransferase: Mfla_0597.
Step 3: 2-Dehydropantoate <=> (R)-Pantoate. Reaction R02472. No gene is listed for this step.
Step 4: New starting compound: L-Aspartate => beta-Alanine. L-Aspartate <=> beta-Alanine + CO2 (R00489, EC 4.1.1.11). Catalysed by aspartate 1-decarboxylase: Mfla_0594.
Step 5: (R)-Pantoate + beta-Alanine => Pantothenate. ATP + (R)-Pantoate + beta-Alanine <=> AMP + Diphosphate + Pantothenate (R02473, EC 6.3.2.1). Catalysed by pantoate--beta-alanine ligase: Mfla_0596.

## Further reactions
- CoA + Apo-[acyl-carrier protein] => Acyl-carrier protein + Adenosine 3',5'-bisphosphate. CoA + Apo-[acyl-carrier protein] <=> Adenosine 3',5'-bisphosphate + Acyl-carrier protein (R01625, EC 2.7.8.7). Catalysed by holo-[acyl-carrier protein] synthase: Mfla_0868, Mfla_1012.
- Pyruvate => (S)-2-Acetolactate. (S)-2-Acetolactate + CO2 <=> 2 Pyruvate (R00226, EC 2.2.1.6). Catalysed by acetolactate synthase I/II/III large subunit: Mfla_2119; acetolactate synthase I/III small subunit: Mfla_2120.
- (S)-2-Acetolactate => (R)-2,3-Dihydroxy-3-methylbutanoate. (R)-2,3-Dihydroxy-3-methylbutanoate + NADP+ <=> (S)-2-Acetolactate + NADPH + H+ (R04439, EC 1.1.1.86). Catalysed by ketol-acid reductoisomerase: Mfla_2121.
- (R)-2,3-Dihydroxy-3-methylbutanoate => 3-Methyl-2-oxobutanoic acid. (R)-2,3-Dihydroxy-3-methylbutanoate <=> 3-Methyl-2-oxobutanoic acid + H2O (R04441, EC 4.2.1.9). Catalysed by dihydroxy-acid dehydratase: Mfla_0340.
- Pantetheine => Pantetheine 4'-phosphate. ATP + Pantetheine <=> ADP + Pantetheine 4'-phosphate (R02971, EC 2.7.1.33). Catalysed by type III pantothenate kinase: Mfla_2080.
- N-((R)-Pantothenoyl)-L-cysteine => (R)-4'-Phosphopantothenoyl-L-cysteine. ATP + N-((R)-Pantothenoyl)-L-cysteine <=> ADP + (R)-4'-Phosphopantothenoyl-L-cysteine (R04391, EC 2.7.1.33). Catalysed by type III pantothenate kinase: Mfla_2080.

## Modules complete in this genome
- Valine/isoleucine biosynthesis, pyruvate => valine / 2-oxobutanoate => isoleucine (M00019)
- Coenzyme A biosynthesis, pantothenate => CoA (M00120)
